Phytohormone action > signalling peptides > NCRP (non-cysteine-rich-peptide) category > CEP-peptide activity > CEP-precursor polypeptide
Magnolia biondii, MapMan bin assignment (PLAZA 5.0)

Identifier: 11.10.1.3.1
Parent bin: Phytohormone action > signalling peptides > NCRP (non-cysteine-rich-peptide) category > CEP-peptide activity

Genes assigned to this bin (2):
- MBI02_g21486_MAGBIO
- MBI04_g30807_MAGBIO
